1-deoxy-D-xylulose 5-phosphate biosynthesis in Bacteroides salyersiae CL02T12C01

Class: Metabolic intermediate biosynthesis. Proteins placed by automatic annotation (unreviewed entries).

Sub-pathway: 1-deoxy-D-xylulose 5-phosphate from D-glyceraldehyde 3-phosphate and pyruvate
Step 1 of 1: 1-deoxy-D-xylulose-5-phosphate synthase (EC 2.2.1.7). Genes: dxs (HMPREF1071_00630, I8Z2G3)
  D-glyceraldehyde 3-phosphate + pyruvate + H(+) = 1-deoxy-D-xylulose 5-phosphate + CO2 [RHEA:12605]
